Complex: Predicted complex CPXCR1-DDI1-DDI2-NRIP3 and others
Organism: Homo sapiens
Complex Portal accession: CPX-18914

Components:
1. RND2 (Rho-related GTP-binding protein RhoN, UniProt P52198)
2. DDI2 (Protein DDI1 homolog 2, UniProt Q5TDH0)
3. PRR22 (Proline-rich protein 22, UniProt Q8IZ63)
4. CPXCR1 (CPX chromosomal region candidate gene 1 protein, UniProt Q8N123)
5. DDI1 (Protein DDI1 homolog 1, UniProt Q8WTU0)
6. RSC1A1 (Regulatory solute carrier protein family 1 member 1, UniProt Q92681)
7. USP47 (Ubiquitin carboxyl-terminal hydrolase 47, UniProt Q96K76)
8. NRIP3 (Nuclear receptor-interacting protein 3, UniProt Q9NQ35)

hu.MAP: huMAP3_12735.1
Evidence: machine learning method evidence used in automatic assertion (ECO:0008004)